Organism: Furculomyces boomerangus. Proteins placed by automatic annotation (unreviewed entries).

Sub-pathway: thiamine diphosphate from thiamine
Step 1 of 1: thiamine diphosphokinase (EC 2.7.6.2). Genes: BB559_003613 (A0A2T9YK93)
  thiamine + ATP = thiamine diphosphate + AMP + H(+) [RHEA:11576]

Pathway: thiamine diphosphate biosynthesis (cofactor biosynthesis) in Furculomyces boomerangus.
